Pathway: Styrene degradation - Serratia proteamaculans
KEGG pathway spe00643
Organism: Serratia proteamaculans (Prokaryotes > Bacteria > Enterobacteria > Serratia)
The steps and any description are KEGG's general ones. This genome's genes are matched to them by orthology.
Class: Metabolism > Xenobiotics biodegradation and metabolism

[Reactions]
* 4-Fumarylacetoacetate => Fumarate + Acetoacetate. Acetoacetate + Fumarate <=> 4-Fumarylacetoacetate + H2O (R01364, EC 3.7.1.2). Catalysed by fumarylacetoacetate (FAA) hydrolase: Spro_2303.
* Acrylamide => Acrylic acid. Acrylic acid + Ammonia <=> Acrylamide + H2O (R05551, EC 3.5.1.4). Catalysed by amidase: Spro_4710.
* Phenylacetaldehyde => Phenylacetic acid. Phenylacetaldehyde + NAD+ + H2O <=> Phenylacetic acid + NADH + H+ (R02536, EC 1.2.1.39). Catalysed by phenylacetaldehyde dehydrogenase: Spro_0985.
* 2-Phenylacetamide => Phenylacetic acid. 2-Phenylacetamide + H2O <=> Phenylacetic acid + Ammonia (R02540, EC 3.5.1.4). Catalysed by amidase: Spro_4710.
